Purine nucleoside salvage in Pygoscelis adeliae

Class: Purine metabolism. Proteins placed by automatic annotation (unreviewed entries).

Member: purine-nucleoside phosphorylase (EC 2.4.2.1). Genes: AS28_11099 (A0A093RL32)
  guanosine + phosphate = alpha-D-ribose 1-phosphate + guanine [RHEA:13233]
  inosine + phosphate = alpha-D-ribose 1-phosphate + hypoxanthine [RHEA:27646]
  2'-deoxyinosine + phosphate = 2-deoxy-alpha-D-ribose 1-phosphate + hypoxanthine [RHEA:27750]
  2'-deoxyguanosine + phosphate = 2-deoxy-alpha-D-ribose 1-phosphate + guanine [RHEA:27738]
